GMP biosynthesis via salvage pathway in Streptococcus infantis ATCC 700779

Class: Purine metabolism. Proteins placed by automatic annotation (unreviewed entries).

Sub-pathway: GMP from guanine
Step 1 of 1: hypoxanthine phosphoribosyltransferase (EC 2.4.2.8). Genes: hpt (HMPREF9423_1492, E8K1X9)
  GMP + diphosphate = guanine + 5-phospho-alpha-D-ribose 1-diphosphate [RHEA:25424]
  IMP + diphosphate = hypoxanthine + 5-phospho-alpha-D-ribose 1-diphosphate [RHEA:17973]
